Pathway: Neomycin, kanamycin and gentamicin biosynthesis - Maribellus comscasis
KEGG pathway mcos00524
Organism: Maribellus comscasis (Prokaryotes > Bacteria > Bacteroidota > Maribellus)
Derived from the reference map by orthology, which does not show that the pathway is active here.
Class: Metabolism > Biosynthesis of other secondary metabolites

Reactions
- D-Glucose => D-Glucose 6-phosphate. ATP + D-Glucose <=> ADP + D-Glucose 6-phosphate (R00299, EC 2.7.1.1, 2.7.1.2). Catalysed by hexokinase: GM418_07580; glucokinase: GM418_24950, GM418_26150, GM418_00720, GM418_09140.
